# Cytoskeleton organisation > actin and tubulin folding > post-CCT Tubulin folding pathway > TFC tubulin folding cofactors > cofactor (TFC-B)

Organism: Oryza brachyantha
Source: MapMan bin assignment (PLAZA 5.0)

Genes assigned to this bin (1):
- LOC102710973 (tubulin-folding cofactor B)

Identifier: 20.3.3.1.2
Parent bin: Cytoskeleton organisation > actin and tubulin folding > post-CCT Tubulin folding pathway > TFC tubulin folding cofactors
